Pathway: Cornified envelope formation - Clavispora lusitaniae CBS 6936
KEGG pathway clus04382
Organism: Clavispora lusitaniae CBS 6936 (Eukaryotes > Fungi > Ascomycetes > Pichiomycetes)
Derived from the reference map by orthology, which does not show that the pathway is active here.
Class: Organismal Systems > Development and regeneration

Genes
* A9F13_05g02849: putative serine C-palmitoyltransferase [K00654; EC 2.3.1.50]
* A9F13_09g00561: putative serine C-palmitoyltransferase [K00654; EC 2.3.1.50]
* A9F13_06g03366: putative 3-ketodihydrosphingosine reductase TSC10 [K04708; EC 1.1.1.102]
* A9F13_06g00088: putative ceramide glucosyltransferase [K00720; EC 2.4.1.80]
* A9F13_02g03036: putative serine/threonine-protein phosphatase [K04382; EC 3.1.3.16]
* A9F13_01g06798: putative protein phosphatase structural subunit [K03456]
* A9F13_12g01078: putative protein phosphatase PP2A regulatory subunit [K04354]
* A9F13_13g00594: putative protein phosphatase 2A regulatory subunit [K11584]
* A9F13_09g01375: putative bleomycin hydrolase [K01372; EC 3.4.22.40]
* A9F13_19g00759: putative bleomycin hydrolase [K01372; EC 3.4.22.40]
